glycine biosynthesis

Organism: Setaria italica
Source: SetariaCyc table of 20230103 (computationally predicted pathway/genome database)

Identifier: GLYSYN2-PWY
Pathway class: Glycine Biosynthesis
Linked pathways: L-threonine -> L-threonine biosynthesis; L-serine -> L-serine biosynthesis I
Evidence in the reference record: computational

Summary (from the reference record of this pathway):
In plants, glycine can be generated from at least three routes. One involves serine hydroxymethyltransferase. Serine hydroxymethyltransferase catalyzes a reversible reaction, the interconversion of serine and glycine. The reaction equilibrium slightly favors glycine production. In leaves, during photorespiration when the high concentration of glycine is produced, the reaction is driven towards serine biosynthesis. In roots and other non-photorespiratory tissues, the enzyme more likely contributes to glycine biosynthesis. The Arabidopsis genome has at least five predicted serine hydroxymethyltransferase genes. Two of them have mitochondrial targeting signals, and the other three don't have any organelle targeting signals and probably cytosolic[PMID 10806255]. However, their molecular functions and in vivo roles remain to be characterized. Another route of glycine biosynthesis is via threonine aldolase, which converts threonine to glycine and acetaldehyde. There are two genes in Arabidopsis encoding functional threonine aldolase. Knock-out mutants of THA1 have a 50-fold buildup of threonine and a 50% decrease of glycine content in seedlings. Knock-out mutants of THA2 is lethal. The THA2 mutant can be rescued by overproduction of threonine deaminase, another route of threonine degradation, indicating that over-accumulation of threonine rather than the decrease of glycine causes the lethal phenotype. It also indicates that glycine production via the threonine aldolase route is not essential in Arabidopsis[PMID 17172352]. Glycine can also be produced from glyoxylate by glyoxylate aminotransferase. There are at least two distinct types of glyoxylate aminotransferase activities in plants. One has primarily serine:glyoxylate aminotransferase activity, the other exhibits primarily glutamate:glyoxylate aminotransferase activity. In Arabidopsis, a single gene, AGT1, encodes the former enzyme, whereas two genes AOAT1 (GGAT1) and AOAT2 (GGAT2) are responsible for the later enzyme activity. Mutations of AGT1 or AOAT1 indicate that both genes are important for photorespiration in the peroxisome[PMID 11309139, 12631323].

Reaction steps:
1. L-glutamate + glyoxylate <=> 2-oxoglutarate + glycine (EC 2.6.1.4; GLYCINE-AMINOTRANSFERASE-RXN)
   enzyme: glycine transaminase, encoded by Seita.6G202400, Seita.2G001500
2. glyoxylate + L-serine <=> glycine + hydroxypyruvate (EC 2.6.1.45; SERINE-GLYOXYLATE-AMINOTRANSFERASE-RXN)
   no enzyme is linked to this step in the database
3. L-threonine <=> glycine + acetaldehyde (EC 4.1.2.48, 4.1.2.5; THREONINE-ALDOLASE-RXN)
   enzyme: threonine aldolase, encoded by Seita.7G166900, Seita.7G167000, Seita.7G166600
4. L-serine + a tetrahydrofolate <=> glycine + a 5,10-methylenetetrahydrofolate + H2O (EC 2.1.2.1; GLYOHMETRANS-RXN)
   enzyme: 5,10-methylenetetrahydrofolate:glycine hydroxymethyltransferase, encoded by Seita.5G398800, Seita.5G025900, Seita.9G099700, Seita.3G305500, Seita.8G115500

Genes (10): Seita.6G202400, Seita.2G001500, Seita.7G166900, Seita.7G167000, Seita.7G166600, Seita.5G398800, Seita.5G025900, Seita.9G099700, Seita.3G305500, Seita.8G115500
